Pathway: Cyanoamino acid metabolism - Methylibium sp. Pch-M
KEGG pathway metp00460
Organism: Methylibium sp. Pch-M (Prokaryotes > Bacteria > Betaproteobacteria > Methylibium)
Genes are placed on KEGG's reference pathway by orthology. The organism may not use every step.
Only part of this genome's gene assignments is listed here.
Class: Metabolism > Metabolism of other amino acids

Reactions
Formamide => Ammonia. Formamide + H2O <=> Formate + Ammonia (R00524, EC 3.5.1.49). Catalysed by formamidase: C1M51_07810.
alpha-Aminopropiononitrile => Alanine. alpha-Aminopropiononitrile + 2 H2O <=> Alanine + Ammonia (R03542, EC 3.5.5.1). Catalysed by nitrilase: C1M51_04285, C1M51_07255.
gamma-Amino-gamma-cyanobutanoate => Glutamate. gamma-Amino-gamma-cyanobutanoate + 2 H2O <=> Glutamate + Ammonia (R01887, EC 3.5.5.1). Catalysed by nitrilase: C1M51_04285, C1M51_07255.
L-Asparagine => L-Aspartate. L-Asparagine + H2O <=> L-Aspartate + Ammonia (R00485, EC 3.5.1.1). Catalysed by L-asparaginase: C1M51_18300.
3-Cyano-L-alanine => gamma-Glutamyl-beta-cyanoalanine. 3-Cyano-L-alanine + L-Glutamate <=> gamma-Glutamyl-beta-cyanoalanine + H2O (R03970, EC 2.3.2.2). Catalysed by gamma-glutamyltranspeptidase / glutathione hydrolase: ggt (C1M51_04810), C1M51_04885.
3-Aminopropiononitrile => gamma-Glutamyl-beta-aminopropiononitrile. 3-Aminopropiononitrile + L-Glutamate <=> gamma-Glutamyl-beta-aminopropiononitrile + H2O (R03971, EC 2.3.2.2). Catalysed by gamma-glutamyltranspeptidase / glutathione hydrolase: ggt, C1M51_04885.
Glycine <=> L-Serine. 5,10-Methylenetetrahydrofolate + Glycine + H2O <=> Tetrahydrofolate + L-Serine (R00945, EC 2.1.2.1). Catalysed by glycine hydroxymethyltransferase: glyA (C1M51_05935), glyA (C1M51_14050).
